XMP biosynthesis via de novo pathway in Gimesia fumaroli

Class: Purine metabolism. Proteins placed by automatic annotation (unreviewed entries).

Sub-pathway: XMP from IMP
Step 1 of 1: IMP dehydrogenase (EC 1.1.1.205). Genes: guaB (Enr17x_58400, A0A518IKZ4)
  IMP + NAD(+) + H2O = XMP + NADH + H(+) [RHEA:11708]
